FMN biosynthesis in Mycetocola zhadangensis

Class: Cofactor biosynthesis. Proteins placed by automatic annotation (unreviewed entries).

Sub-pathway: FMN from riboflavin (ATP route)
Step 1 of 1: riboflavin kinase (EC 2.7.1.26); FAD synthase (EC 2.7.7.2). Genes: D9V28_13465 (A0A3L7ISY6)
  riboflavin + ATP = FMN + ADP + H(+) [RHEA:14357]
  FMN + ATP + H(+) = FAD + diphosphate [RHEA:17237]
